RNA biosynthesis > transcriptional regulation (part 2 of 3)
Zea mays, MapMan bin assignment (PLAZA 5.0)

Identifier: 15.5
Parent bin: RNA biosynthesis
Child terms with annotated genes: RNA biosynthesis > transcriptional regulation > C2C2 transcription factor superfamily (125); RNA biosynthesis > transcriptional regulation > transcription factor (E2F) (11); RNA biosynthesis > transcriptional regulation > transcription factor (EIL) (9); RNA biosynthesis > transcriptional regulation > transcription factor (GRAS) (83); RNA biosynthesis > transcriptional regulation > transcription factor (HSF) (29); RNA biosynthesis > transcriptional regulation > transcription factor (MADS/AGL) (83); RNA biosynthesis > transcriptional regulation > transcription factor (C2H2-ZF) (152); RNA biosynthesis > transcriptional regulation > transcription factor (C3H-ZF) (49); RNA biosynthesis > transcriptional regulation > transcription factor (NAC) (137); RNA biosynthesis > transcriptional regulation > transcription factor (SBP) (32); RNA biosynthesis > transcriptional regulation > transcription factor (TCP) (34); RNA biosynthesis > transcriptional regulation > MYB  transcription factor superfamily (283); RNA biosynthesis > transcriptional regulation > transcription factor (Trihelix) (30); RNA biosynthesis > transcriptional regulation > transcription factor (TUB) (18); RNA biosynthesis > transcriptional regulation > WRKY transcription factor activity (130); RNA biosynthesis > transcriptional regulation > transcription factor (ARR-B) (7); RNA biosynthesis > transcriptional regulation > transcription factor (AS2/LOB) (47); RNA biosynthesis > transcriptional regulation > transcription factor (ARID) (5); RNA biosynthesis > transcriptional regulation > transcription factor (CAMTA) (24); RNA biosynthesis > transcriptional regulation > transcription factor (ELF3) (2); RNA biosynthesis > transcriptional regulation > transcription factor (GeBP) (10); RNA biosynthesis > transcriptional regulation > transcription factor (PHD) (7); RNA biosynthesis > transcriptional regulation > Homeobox  transcription factor superfamily (158); RNA biosynthesis > transcriptional regulation > transcription factor (bHLH) (233); RNA biosynthesis > transcriptional regulation > transcription factor (S1Fa) (1); RNA biosynthesis > transcriptional regulation > transcription factor (BBR/BPC) (4); RNA biosynthesis > transcriptional regulation > transcription factor (BSD) (16); RNA biosynthesis > transcriptional regulation > transcription factor (VOZ) (5); RNA biosynthesis > transcriptional regulation > transcription factor (OFP) (42); RNA biosynthesis > transcriptional regulation > phosphatase-type transcription factor (DBP) (8); RNA biosynthesis > transcriptional regulation > transcription factor (BZR) (8); RNA biosynthesis > transcriptional regulation > transcription factor (LFY) (2); RNA biosynthesis > transcriptional regulation > transcription factor (LIM) (9); RNA biosynthesis > transcriptional regulation > bZIP  transcription factor superfamily (136); RNA biosynthesis > transcriptional regulation > transcription factor (HRT) (1); RNA biosynthesis > transcriptional regulation > transcription factor (PLATZ) (13); RNA biosynthesis > transcriptional regulation > transcription factor (ULT) (2); RNA biosynthesis > transcriptional regulation > transcription factor (TIFY) (23); RNA biosynthesis > transcriptional regulation > transcription factor (FRS/FRF) (4); RNA biosynthesis > transcriptional regulation > transcription factor (SRS) (10); RNA biosynthesis > transcriptional regulation > transcription factor (HUA2) (6); RNA biosynthesis > transcriptional regulation > transcription factor (DPB3) (2); RNA biosynthesis > transcriptional regulation > NF-Y transcription factor complex (44); RNA biosynthesis > transcriptional regulation > B3  transcription factor superfamily (74); RNA biosynthesis > transcriptional regulation > GRF-GIF transcription factor complex (20); RNA biosynthesis > transcriptional regulation > transcriptional repression (37); RNA biosynthesis > transcriptional regulation > transcriptional co-activator (BET/GTE) (14); RNA biosynthesis > transcriptional regulation > transcriptional co-activator (P15) (3); RNA biosynthesis > transcriptional regulation > transcriptional co-regulator (Pirin) (5); RNA biosynthesis > transcriptional regulation > NIN-like  transcription factor superfamily (16); RNA biosynthesis > transcriptional regulation > AP2/ERF  transcription factor superfamily (171); RNA biosynthesis > transcriptional regulation > AHL transcription factor superfamily (31); RNA biosynthesis > transcriptional regulation > transcription factor (TCX/CPP) (12)

RNA biosynthesis > transcriptional regulation > transcription factor (SBP), continued:
- sbp1 (SBP-domain protein1)
- sbp2 (SBP-domain protein2)
- sbp16 (SBP-transcription factor16)
- LOC103642145 (protein LIGULELESS 1-like)
- Zm00001eb414380
- sbp12 (SBP-transcription factor 12)
- ub3 (unbranched 3)
- sbp17 (SBP-transcription factor 17)
- LOC542666 (squamosa promoter-binding-like protein 17)
- sbp9 (SBP-transcription factor 9)
- LOC107436005 (uncharacterized LOC107436005)
- sbp21 (SBP-transcription factor 21)
- sbp18 (SBP-transcription factor 18)

RNA biosynthesis > transcriptional regulation > transcription factor (TCP) (34):
LOC100191175 LOC100281328 Zm00001eb164370 LOC103625824 LOC103627461 LOC100383331 LOC100284201 LOC100278144 LOC111347720 LOC103627725 LOC100384575 LOC100382180 LOC100279595 LOC103643875 LOC100282571 LOC100281398 LOC103633471 LOC103625960 LOC100286105 LOC103641861 LOC100272799 LOC103641503 LOC100194214 LOC100284941 LOC100274570
Zm00001eb028880 LOC100192578 LOC103643109 Zm00001eb185180 LOC100501452 LOC109940870 Zm00001eb091630 Zm00001eb113670 LOC100272415

RNA biosynthesis > transcriptional regulation > MYB  transcription factor superfamily (283):
LOC100284980, LOC100275986, LOC118473585, Zm00001eb386350, LOC100193925, LOC100279596, LOC100272967, LOC103642827, LOC103653781, LOC100281611, LOC100280930, LOC100281063, LOC103634592, LOC103634816, LOC100272675, LOC100192609, LOC100282932, LOC541758, LOC541744, LOC100286254, LOC100284888, LOC103634651, LOC103646221, LOC103643927, LOC100384181,
LOC100280222, LOC109942397, LOC100273887, LOC541732, LOC107522107, LOC100192816, LOC541730, LOC103634904, LOC100382127, LOC103635903, LOC103650973, LOC100285165, LOC100282608, LOC100101510, LOC100273260, LOC100282078, LOC103643278, LOC100273616, LOC103632719, Zm00001eb216040, LOC103653624, LOC100272660, LOC542109, LOC103650011, LOC100384270,
LOC100282329, LOC100281091, LOC100502221, Zm00001eb266370, Zm00001eb440440, LOC541743, LOC103638007, LOC100285289, Zm00001eb065430, LOC103630774, LOC100192634, LOC542488, LOC541729, LOC100282994, LOC118473584, LOC100279751, LOC100193529, LOC100194380, LOC103640681, LOC100285651, LOC103636189, LOC100502222, LOC103651761, LOC103635916, LOC542493,
Zm00001eb424880, LOC100382234, LOC103651451, LOC100280710, Zm00001eb075640, LOC103644185, LOC100193481, LOC100384296, LOC100282111, LOC103632720, LOC100283600, LOC100194332, LOC103647818, LOC100281529, LOC100384664, LOC100502241, LOC109943268, LOC100280246, Zm00001eb143780, LOC109939901, Zm00001eb121290, LOC100382084, LOC103643271, Zm00001eb090090, LOC100283510,
LOC100274036, LOC541754, LOC103629847, LOC100501299, LOC100282280, LOC103641374, LOC118473580, LOC541734, LOC541761, LOC103638481, LOC103638172, LOC541747, LOC103630521, LOC103638885, LOC541969, LOC541755, LOC100193196, LOC103639589, LOC100304070, LOC103626417, LOC100382901, LOC103645799, LOC100193234, LOC100275291, LOC100194090,
LOC103636205, LOC100382654, LOC100381732, Zm00001eb434840, LOC103643621, LOC100381651, LOC100283728, LOC107275231, LOC103647152, LOC109941477, LOC100275160, LOC100381953, LOC100273858, LOC100382779, LOC118474046, LOC103636453, LOC100279555, LOC100216818, LOC541757, LOC103651344, LOC103637431, LOC100285488, LOC100037740, LOC100216895, LOC100192961,
LOC100285212, Zm00001eb320740, LOC100276850, LOC118473583, LOC100125635, LOC103650455, LOC100216751, LOC103646005, LOC541726, LOC100278472, LOC100384616, LOC103632739, LOC103631701, LOC732799, LOC103639241, LOC103630399, LOC100272412, LOC103639349, LOC109939610, LOC103650675, LOC100283068, LOC100384300, LOC100274073, LOC100038320, LOC100037755,
LOC103627833, Zm00001eb128770, LOC100382484, LOC100272446, LOC100279550, LOC100281240, LOC541728, LOC100272853, LOC100272313, LOC100191533, LOC103634535, LOC100383835, LOC100285029, LOC103647248, LOC100381853, LOC100282682, MYB123, LOC109939245, LOC100381958, LOC100272454, LOC100285825, LOC100284616, LOC100273393, LOC103643223, LOC103630259,
LOC100037768, LOC103644077, LOC100191782, LOC103633664, LOC100502477, LOC103654460, LOC100857076, LOC103626929, LOC100281665, LOC109944008, LOC100383221, LOC100275216, LOC100037746, LOC103641377, LOC103629377, LOC100282724, LOC103653470, LOC100280998, LOC103641342, LOC103640508, LOC103635051, LOC100384757, LOC100193483, LOC109943270, LOC100281018,
Zm00001eb347900, LOC103635802, LOC100272524, LOC103651455, LOC103629636, LOC100283401, LOC541731, LOC103638691, LOC100279834, LOC103654188, LOC100383604, LOC100274206, LOC103644608, Zm00001eb309360, LOC100281948, Zm00001eb074810, LOC100284600, LOC100384098, LOC100193306, LOC100285081, LOC103647446, LOC100272451, LOC541882, Zm00001eb220890, Zm00001eb035590,
LOC732760, LOC118474460, LOC100191731, LOC100383951, LOC100384404, P, LOC100382333, LOC103626675, LOC100193638, LOC103630174, LOC115100998, LOC100273483, LOC100101512, LOC100278335, LOC110467540, LOC100285675, LOC100383177, LOC100274468, Zm00001eb340740, Zm00001eb386360, LOC100279070, LOC100282313, LOC100283628, LOC100194394, LOC103627275,
LOC100285002, LOC103646361, LOC100281900, MYBR76, LOC100286266, LOC541753, LOC100284969, LOC103630256

RNA biosynthesis > transcriptional regulation > transcription factor (Trihelix) (30):
- LOC100272931 (Trihelix transcription factor)
- LOC100273264 (trihelix transcription factor GTL1)
- LOC100273299 (uncharacterized LOC100273299)
- LOC100273304 (Trihelix transcription factor GTL2)
- LOC100273362 (uncharacterized LOC100273362)
- LOC100274197 (uncharacterized LOC100274197)
- LOC100276948 (trihelix transcription factor ASIL1)
- LOC100277445 (uncharacterized LOC100277445)
- LOC100279405 (uncharacterized LOC100279405)
- LOC100279784 (uncharacterized LOC100279784)
- LOC100279868 (uncharacterized LOC100279868)
- LOC100280076 (uncharacterized LOC100280076)
- LOC100282650 (6b-interacting protein 1)
- LOC100283016 (uncharacterized LOC100283016)
- LOC100285537 (6b-interacting protein 1)
- LOC100381416 (Trihelix transcription factor GT-2)
- LOC100383551 (uncharacterized LOC100383551)
- LOC103633124 (trihelix transcription factor ASIL1)
- LOC103639264 (uncharacterized LOC103639264)
- LOC103644381 (trihelix transcription factor GTL1)
- LOC103647652 (sequence-specific DNA binding transcription factor)
- LOC103651369 (trihelix transcription factor)
- LOC109943138 (trihelix transcription factor GT-2-like)
- LOC109943509 (trihelix transcription factor GTL1)
- Zm00001eb013590
- Zm00001eb111030
- Zm00001eb148370
- Zm00001eb199110
- Zm00001eb209880
- Zm00001eb251890

RNA biosynthesis > transcriptional regulation > transcription factor (TUB) (18):
LOC103630411, LOC100191903, LOC100191954, LOC103647918, LOC100282475, LOC100273081, LOC100193930, LOC100281492, Zm00001eb383020, LOC100501242, Zm00001eb123760, LOC100193169, LOC100193706, LOC100284076, LOC100281288, LOC100273859, Zm00001eb110950, LOC103640206

RNA biosynthesis > transcriptional regulation > WRKY transcription factor activity (130):
LOC100147737, LOC100191170, LOC100191206, LOC100191630, LOC100191937, LOC100192069, LOC100193434, LOC100193498, LOC100194255, LOC100216719, LOC100272484, LOC100273049, LOC100274230, LOC100275623, LOC100277272, LOC100277808, LOC100279301, LOC100279449, LOC100279570, LOC100279793, LOC100280124, LOC100280248, LOC100280592, LOC100280700, LOC100280812,
LOC100280987, LOC100281024, LOC100281143, LOC100281160, LOC100281232, LOC100281244, LOC100281370, LOC100281430, LOC100281507, LOC100281558, LOC100281947, LOC100282240, LOC100283460, LOC100284462, LOC100284463, LOC100284623, LOC100284920, LOC100285086, LOC100285217, LOC100285361, LOC100285549, LOC100285621, LOC100286379, LOC100381682, LOC100382344,
LOC100383070, LOC100383722, LOC100383957, LOC100384128, LOC100384623, LOC100501507, LOC100501702, LOC100502167, LOC100857064, LOC103626027, LOC103627147, LOC103627587, LOC103628879, LOC103630630, LOC103630663, LOC103630738, LOC103630747, LOC103633564, LOC103634641, LOC103635341, LOC103635353, LOC103635399, LOC103636034, LOC103636098, LOC103636132,
LOC103636510, LOC103636541, LOC103636675, LOC103637745, LOC103638821, LOC103639063, LOC103639781, LOC103639796, LOC103640885, LOC103641154, LOC103641355, LOC103641750, LOC103642019, LOC103644188, LOC103645621, LOC103645995, LOC103647153, LOC103647154, LOC103647375, LOC103648003, LOC103649526, LOC103649650, LOC103649651, LOC103650062, LOC103651062,
LOC103651063, LOC103651065, LOC103651266, LOC103651407, LOC103651472, LOC103651699, LOC103652912, LOC103653860, LOC103654285, LOC103654474, LOC107457600, LOC107546771, LOC109942268, LOC118476989, LOC732738, WRKY91, Zm00001eb020400, Zm00001eb025590, Zm00001eb163850, Zm00001eb206730, Zm00001eb271190, Zm00001eb275080, Zm00001eb278090, Zm00001eb285050, Zm00001eb298580,
Zm00001eb368850, Zm00001eb368860, Zm00001eb419370, Zm00001eb421820, Zm00001eb441670

RNA biosynthesis > transcriptional regulation > transcription factor (ARR-B) (7):
- LOC541636 (response regulator 8)
- LOC100274010 (uncharacterized LOC100274010)
- LOC100285939 (two-component response regulator ARR11)
- LOC541638 (response regulator 9)
- LOC103638799 (two-component response regulator ORR25)
- LOC100191412 (Putative two-component response regulator family protein)
- LOC541639 (response regulator 10)

RNA biosynthesis > transcriptional regulation > transcription factor (AS2/LOB) (47):
LOC103643744, LOC100285303, LOC100193815, Zm00001eb311030, LOC100384360, Zm00001eb292980, Zm00001eb265490, LOC118475817, LOC103635941, Zm00001eb060210, LOC103652793, LOC100101548, ra2, LOC100382144, LOC103635477, LOC100275184, LOC100193187, LOC107161152, LBD29_0, LOC100304121, LOC100285965, Zm00001eb349310, LOC100125645, LOC103635844, LOC100284737,
LOC100501856, LOC100501207, LOC100382812, LOC103630272, Zm00001eb269620, LOC100282086, LOC109943494, LOC103654112, LOC103643737, LOC100101549, rtcs, LOC103653417, Zm00001eb395110, LOC100276588, Zm00001eb134030, LOC732739, LOC103639277, LOC103649851, LOC100381506, Zm00001eb052620, Zm00001eb035850, LOC103638452

RNA biosynthesis > transcriptional regulation > transcription factor (ARID) (5):
LOC100273855, LOC100281586, LOC100384256, LOC100501888, LOC103641401

RNA biosynthesis > transcriptional regulation > transcription factor (CAMTA) (24):
LOC100193150 LOC100383685 LOC100384320 LOC100501241 LOC100502366 LOC103626260 LOC103631862 LOC103632626 LOC103633436 LOC103639007 LOC103642277 LOC103642708 LOC103642988 Zm00001eb011290 Zm00001eb074110 Zm00001eb124980 Zm00001eb133290 Zm00001eb171370 Zm00001eb173760 Zm00001eb181780 Zm00001eb241270 Zm00001eb341440 Zm00001eb399720 Zm00001eb440870

RNA biosynthesis > transcriptional regulation > transcription factor (ELF3) (2):
LOC103630791, LOC100383534

RNA biosynthesis > transcriptional regulation > transcription factor (GeBP) (10):
LOC100276272, LOC100277696, LOC100278142, LOC100382800, LOC100277066, LOC100273696, LOC100275086, LOC100191897, LOC100193110, LOC100272929

RNA biosynthesis > transcriptional regulation > transcription factor (PHD) (7):
- LOC103647086 (DDT domain-containing protein PTM)
- LOC103633535 (uncharacterized LOC103633535)
- LOC103640745 (DDT domain-containing protein PTM)
- LOC103636430 (PHD finger protein)
- LOC103643406 (PHD finger protein MALE STERILITY 1-like)
- LOC100304316 (PHD finger protein)
- LOC100384509 (PHD finger protein MALE MEIOCYTE DEATH 1)

RNA biosynthesis > transcriptional regulation > Homeobox  transcription factor superfamily (158):
FCL1, LOC100037786, LOC100037787, LOC100037826, LOC100127511, LOC100191517, LOC100192481, LOC100192557, LOC100192627, LOC100193050, LOC100193486, LOC100193808, LOC100194027, LOC100194336, LOC100272551, LOC100272620, LOC100272976, LOC100272993, LOC100273707, LOC100273913, LOC100274025, LOC100274028, LOC100274482, LOC100274567, LOC100275344,
LOC100277167, LOC100279191, LOC100279217, LOC100279257, LOC100279452, LOC100279540, LOC100279599, LOC100279785, LOC100280342, LOC100280846, LOC100281453, LOC100281545, LOC100281572, LOC100281671, LOC100281788, LOC100282136, LOC100282963, LOC100283050, LOC100283277, LOC100283435, LOC100283504, LOC100283860, LOC100283939, LOC100284049, LOC100284323,
LOC100284389, LOC100284716, LOC100284833, LOC100284930, LOC100285049, LOC100285332, LOC100285348, LOC100285460, LOC100285525, LOC100285642, LOC100285819, LOC100285902, LOC100286181, LOC100382470, LOC100383369, LOC100383453, LOC100383874, LOC100383907, LOC100384237, LOC100384387, LOC100501975, LOC100502166, LOC100502181, LOC100502401, LOC100502458,
LOC100857062, LOC101027107, LOC103625988, LOC103626227, LOC103626387, LOC103626388, LOC103626389, LOC103629599, LOC103629886, LOC103630646, LOC103630735, LOC103631611, LOC103633577, LOC103634590, LOC103634943, LOC103635380, LOC103636156, LOC103636513, LOC103636556, LOC103637666, LOC103638100, LOC103638651, LOC103638717, LOC103639392, LOC103641332,
LOC103642126, LOC103643128, LOC103643913, LOC103645267, LOC103646132, LOC103647776, LOC103650799, LOC103650992, LOC103651123, LOC103651382, LOC103652837, LOC103653493, LOC103653502, LOC103653654, LOC103654617, LOC103654916, LOC107275244, LOC109942419, LOC109944235, LOC109944588, LOC111589339, LOC118473534, LOC118473535, LOC118476993, LOC541960,
LOC541961, LOC542008, LOC542009, LOC542010, LOC542051, LOC542080, LOC542255, LOC542391, LOC542406, LOC542440, LOC542468, LOC542487, LOC542515, LOC542536, LOC542668, LOC606458, LOC732756, LOC732764, LOC732843, ZHD10, Zm00001eb087220, Zm00001eb135560, Zm00001eb150330, Zm00001eb180280, Zm00001eb181490,
Zm00001eb197430, Zm00001eb217480, Zm00001eb280440, Zm00001eb355310, Zm00001eb400950, Zm00001eb429640, Zm00001eb438880, Zm00001eb441490

RNA biosynthesis > transcriptional regulation > transcription factor (bHLH) (233):
LOC100275478, LOC100279287, LOC103641978, LOC100285547, LOC103631833, LOC100278938, LOC100281729, LOC103654430, LOC103633171, LOC100272470, LOC100273838, LOC100286150, LOC103639337, LOC100216872, Zm00001eb052210, LOC103636015, Zm00001eb015000, LOC100272246, Zm00001eb114530, LOC103637976, LOC100280260, LOC100280093, LOC100274099, R-S, LOC103639394,
LOC100281108, LOC103652960, LOC100286191, LOC103639011, LOC100274484, LOC100216625, LOC100276548, LOC100285681, LOC100383089, LOC100282178, LOC100274466, LOC103643157, LOC100382453, LOC100274340, LOC103632119, LOC103651274, LOC103647540, LOC100286079, LOC103637806, LOC100193646, LOC103636607, LOC100272601, Zm00001eb126550, LOC100381462, LOC100284841,
LOC100382992, LOC100284814, LOC103638524, LOC103643281, LOC103654176, LOC100383774, LOC103636279, LOC100192921, Zm00001eb286720, LOC100280340, LOC103644524, LOC100193902, LOC100282769, LOC100194340, LOC100279818, LOC100281850, Zm00001eb178020, LOC100277655, LOC100275784, LOC118476897, LOC103631852, LOC103635442, Zm00001eb240050, LOC103642111, LOC100193160,
Zm00001eb403770, LOC100192577, LOC103627392, LOC103648225, LOC103653294, LOC100278375, LOC103638849, LOC103633112, LOC100283388, LOC100282922, LOC103649908, LOC100281267, LOC103653037, LOC118477057, LOC100284495, LOC100381548, Zm00001eb386850, LOC109945271, LOC103643139, LOC100384229, LOC103627615, LOC103644400, LOC100502402, ms32, LOC100285905,
Zm00001eb140680, LOC103638892, LOC100282732, LOC103641578, LOC103631776, LOC100273284, LOC103650836, Zm00001eb427980, LOC100384230, LOC109942252, Zm00001eb122320, LOC100193167, LOC100194106, LOC100191589, LOC100381413, Zm00001eb249080, LOC100273866, LOC100191909, LOC541694, LOC100281419, LOC100279487, LOC103636726, LOC100193615, LOC100274388, Zm00001eb276120,
ms23, LOC103649916, LOC100285705, LOC100280552, LOC103635409, Zm00001eb102950, LOC103653468, LOC103634369, Zm00001eb305480, LOC100284866, LOC732777, LOC103627314, LOC103653936, LOC100284039, LOC103641361, Zm00001eb284130, LOC100193144, Zm00001eb007580, LOC100282357, Opaque11, LOC118476893, LOC100382671, LOC103647798, LOC100274393, LOC100193179,
Zm00001eb282580, LOC103631088, LOC100217078, LOC103635561, LOC100275319, LOC100275101, LOC100273484, LOC103629727, LOC103626780, LOC103636022, LOC100284818, LOC103648024, LOC100284359, LOC100282509, Zm00001eb171220, LOC100279991, LOC100502193, LOC100502330, LOC118476620, LOC103637653, LOC100272342, LOC100283423, LOC100285428, LOC100272997, LOC100273916,
LOC100194274, LOC100216628, LOC100277082, LOC100272925, LOC109944541, LOC103640716, LOC100275788, LOC100281107, LOC103641669, LOC100382374, LOC103630854, LOC103625915, LOC103646088, LOC100272406, LOC100193765, LOC100273300, LOC103641360, Zm00001eb336960, LOC100286016, LOC100217048, Zm00001eb295410, LOC118476899, LOC100274330, LOC103638616, LOC100279237,
BA1, Zm00001eb383710, LOC100217195, Zm00001eb006060, LOC103645865, LOC103633023, LOC103647749, LOC100279738, LOC100272590, LOC100216597, LOC100285058, LOC100284631, LOC103628824, LOC100274900, LOC103647665, LOC100279537, LOC103634934, LOC100274144, LOC100278531, LOC103634024, Zm00001eb002370, Zm00001eb031020, LOC100276393, LOC100274252, LOC100194372,
LOC103649622, LOC100382434, LOC103632755, Zm00001eb002350, LOC100194000, LOC100193990, Zm00001eb334310, LOC118473091

RNA biosynthesis > transcriptional regulation > transcription factor (S1Fa) (1):
- LOC103646512 (DNA-binding protein S1FA)

RNA biosynthesis > transcriptional regulation > transcription factor (BBR/BPC) (4):
LOC100191172 LOC100273963 LOC100283491 LOC100285904

RNA biosynthesis > transcriptional regulation > transcription factor (BSD) (16):
LOC100281452, LOC109941521, LOC100382319, LOC100272452, Zm00001eb236230, Zm00001eb305050, Zm00001eb266450, Zm00001eb236190, LOC100193577, LOC100283988, LOC103650001, LOC100272474, LOC100282894, Zm00001eb236210, LOC100383106, Zm00001eb237320

RNA biosynthesis > transcriptional regulation > transcription factor (VOZ) (5):
- LOC100280171 (Transcription factor VOZ1)
- LOC100285155 (vascular plant one zinc finger protein)
- LOC542193 (expressed protein DH12)
- Zm00001eb133730
- Zm00001eb379720

RNA biosynthesis > transcriptional regulation > transcription factor (OFP) (42):
Zm00001eb423480, LOC103637459, LOC100279468, LOC103642210, LOC100285514, LOC103640776, LOC100285077, LOC100286030, LOC107546774, Zm00001eb378010, LOC103647058, LOC100274098, LOC100383186, LOC100280525, LOC103651061, LOC103651236, LOC103628926, LOC100280102, LOC100274967, LOC100285003, Zm00001eb161010, LOC100194400, LOC103636549, LOC100286126, LOC100286179,
LOC100284532, LOC103649351, LOC103647057, Zm00001eb292970, LOC100281885, LOC100280543, LOC100277907, LOC103631741, LOC103632393, LOC100216587, LOC100280487, Zm00001eb081540, LOC103654380, OFP4, LOC100285465, LOC103636451, LOC100282022

RNA biosynthesis > transcriptional regulation > phosphatase-type transcription factor (DBP) (8):
LOC100502328, LOC100217306, LOC100193064, LOC100191216, LOC100279979, LOC100273199, LOC100384116, LOC100280758

RNA biosynthesis > transcriptional regulation > transcription factor (BZR) (8):
- LOC103627031 (protein BZR1 homolog 4)
- LOC100194109 (Protein BRASSINAZOLE-RESISTANT 1)
- Zm00001eb384820
- LOC103633350 (protein BZR1 homolog 1-like)
- LOC100278364 (uncharacterized LOC100278364)
- LOC100381940 (uncharacterized LOC100381940)
- Zm00001eb208910
- LOC103649675 (uncharacterized LOC103649675)

RNA biosynthesis > transcriptional regulation > transcription factor (LFY) (2):
- LOC103645994 (probable transcription factor FL)
- LOC542098 (zea floricaula/leafy 1)
